MapMan bin: Enzyme classification > EC_6 ligases > EC_6.6 ligase forming nitrogen-metal bond
Species: Zea mays
Database: MapMan bin assignment (MapMan store resource 537)
Identifier: 50.6.6
Parent bin: Enzyme classification > EC_6 ligases

Genes assigned to this bin (1):
- LOC103630809 (pentatricopeptide repeat-containing protein, mitochondrial-like)
